Siroheme biosynthesis in Clostridium drakei

Class: Porphyrin-containing compound metabolism. Proteins placed by automatic annotation (unreviewed entries).

Other members. Genes: B9W14_19515 (A0A2U8DVD9)
